Lipoprotein biosynthesis (N-acyl transfer) in Candidatus Kuenenia stuttgartensis

Class: Protein modification. Proteins placed by automatic annotation (unreviewed entries).

Member: apolipoprotein N-acyltransferase (EC 2.3.1.269). Genes: cutE (KSMBR1_1644, A0A2C9CEZ7)
  N-terminal S-1,2-diacyl-sn-glyceryl-L-cysteinyl-[lipoprotein] + a glycerophospholipid = N-acyl-S-1,2-diacyl-sn-glyceryl-L-cysteinyl-[lipoprotein] + a 2-acyl-sn-glycero-3-phospholipid + H(+) [RHEA:48228]
